Pathway: beta-Alanine metabolism - Staphylococcus taiwanensis
KEGG pathway stas00410
Organism: Staphylococcus taiwanensis (Prokaryotes > Bacteria > Bacilli > Staphylococcus)
The steps and any description are KEGG's general ones. This genome's genes are matched to them by orthology.
Class: Metabolism > Metabolism of other amino acids

Reactions
beta-Alanine <=> 3-Oxopropanoate. beta-Alanine + 2-Oxoglutarate <=> 3-Oxopropanoate + L-Glutamate (R00908, EC 2.6.1.19). Catalysed by 4-aminobutyrate aminotransferase: HYI43_02105.
beta-Alanine => Pantothenate. ATP + (R)-Pantoate + beta-Alanine <=> AMP + Diphosphate + Pantothenate (R02473, EC 6.3.2.1). Catalysed by pantoate--beta-alanine ligase: HYI43_00675.
L-Aspartate => beta-Alanine. L-Aspartate <=> beta-Alanine + CO2 (R00489, EC 4.1.1.11). Catalysed by aspartate 1-decarboxylase: HYI43_00680.
3-Aminopropanal => beta-Alanine. 3-Aminopropanal + NAD+ + H2O <=> beta-Alanine + NADH + H+ (R00904, EC 1.2.1.3). Catalysed by aldehyde dehydrogenase (NAD+): HYI43_02560, HYI43_04340.
4-Aminobutyraldehyde => 4-Aminobutanoate. 4-Aminobutyraldehyde + NAD+ + H2O <=> 4-Aminobutanoate + NADH + H+ (R02549, EC 1.2.1.3). Catalysed by aldehyde dehydrogenase (NAD+): HYI43_02560, HYI43_04340.
